A KEGG organism pathway
Organism: Leuresthes tenuis (California grunion) (Eukaryotes > Animals > Fishes > other Teleostei)
Genes are placed on KEGG's reference pathway by orthology. The organism may not use every step.
Only part of this genome's gene assignments is listed here.

## Reactions
L-Selenocysteine => L-Alanine + Hydrogen selenide. L-Selenocysteine + Reduced acceptor <=> Hydrogen selenide + L-Alanine + Acceptor (R03599, EC 4.4.1.16). Catalysed by selenocysteine lyase: scly (140312326).
Hydrogen selenide => Selenophosphoric acid. ATP + Hydrogen selenide + H2O <=> AMP + Selenophosphoric acid + Orthophosphate (R03595, EC 2.7.9.3). Catalysed by selenide, water dikinase: 140271508, sephs1 (140306986).
O-Phosphoseryl-tRNA(Sec) + Selenophosphoric acid => L-Selenocysteinyl-tRNA(Sec). O-Phosphoseryl-tRNA(Sec) + Selenophosphoric acid + H2O <=> L-Selenocysteinyl-tRNA(Sec) + 2 Orthophosphate (R08224, EC 2.9.1.2). Catalysed by O-phospho-L-seryl-tRNASec:L-selenocysteinyl-tRNA synthase: sepsecs (140281769).
Se-Methyl-L-selenocysteine => Methaneselenol. Se-Methyl-L-selenocysteine + H2O <=> Pyruvate + Ammonia + Methaneselenol (R09366, EC 4.4.1.13). Catalysed by kynurenine---oxoglutarate transaminase / cysteine-S-conjugate beta-lyase / glutamine---phenylpyruvate transaminase: kyat1 (140276635), 140312343.
Se-Methyl-L-selenocysteine => Methylselenopyruvate. Se-Methyl-L-selenocysteine + 4-Methylthio-2-oxobutanoic acid <=> Methylselenopyruvate + L-Methionine (R09373, EC 2.6.1.-). Catalysed by kynurenine---oxoglutarate transaminase / cysteine-S-conjugate beta-lyase / glutamine---phenylpyruvate transaminase: kyat1, 140312343.
L-Selenocystathionine => Selenohomocysteine. L-Selenocystathionine + H2O <=> Selenohomocysteine + Ammonia + Pyruvate (R04941, EC 4.4.1.13). Catalysed by kynurenine---oxoglutarate transaminase / cysteine-S-conjugate beta-lyase / glutamine---phenylpyruvate transaminase: kyat1, 140312343.
Selenite => Hydrogen selenide. Hydrogen selenide + 3 NADP+ + 3 H2O <=> Selenite + 3 NADPH + 5 H+ (R03596, EC 1.8.1.9). Catalysed by thioredoxin reductase (NADPH): txnrd3 (140303913), txnrd2.2 (140310236).
Methylselenic acid => Methaneselenol. 2 NADPH + 2 H+ + Methylselenic acid <=> 2 NADP+ + 2 H2O + Methaneselenol (R09372, EC 1.8.1.9). Catalysed by thioredoxin reductase (NADPH): txnrd3, txnrd2.2.

This pathway is Selenocompound metabolism - Leuresthes tenuis (California grunion).
KEGG pathway ltu00450
Class: Metabolism > Metabolism of other amino acids
